RNA processing > pre-mRNA splicing > U6-associated LSm accessory ribonucleoprotein complex > component LSm7
Helianthus annuus, MapMan bin assignment (PLAZA 5.0)

Identifier: 16.2.3.7
Parent bin: RNA processing > pre-mRNA splicing > U6-associated LSm accessory ribonucleoprotein complex

Genes assigned to this bin (1):
- HanXRQChr16g0519561
